Regulon: Kaladp0840s0019 targets
Species: Kalanchoe laxiflora
Database: PlantRegMap
Method: promoter scan with the factor's binding motif, no further support

Genes with the motif in their promoter (420):
Kaladp0001s0120, Kaladp0001s0121, Kaladp0001s0148, Kaladp0001s0184, Kaladp0001s0190, Kaladp0001s0319, Kaladp0002s0009, Kaladp0002s0042, Kaladp0002s0054, Kaladp0003s0033, Kaladp0003s0082, Kaladp0005s0044, Kaladp0005s0072, Kaladp0006s0119, Kaladp0006s0123, Kaladp0008s0041, Kaladp0008s0063, Kaladp0008s0365, Kaladp0008s0390, Kaladp0008s0395, Kaladp0008s0482, Kaladp0008s0620, Kaladp0008s0638, Kaladp0008s0639, Kaladp0008s0692,
Kaladp0008s0726, Kaladp0008s0756, Kaladp0008s0775, Kaladp0008s0776, Kaladp0008s0814, Kaladp0008s0842, Kaladp0009s0027, Kaladp0009s0039, Kaladp0009s0064, Kaladp0010s0183, Kaladp0011s0105, Kaladp0011s0107, Kaladp0011s0108, Kaladp0011s0166, Kaladp0011s0173, Kaladp0011s0263, Kaladp0011s0398, Kaladp0011s0672, Kaladp0011s0759, Kaladp0011s0935, Kaladp0011s0939, Kaladp0011s1029, Kaladp0011s1082, Kaladp0011s1201, Kaladp0011s1214,
Kaladp0011s1366, Kaladp0012s0052, Kaladp0012s0073, Kaladp0015s0162, Kaladp0015s0170, Kaladp0016s0013, Kaladp0016s0085, Kaladp0016s0206, Kaladp0016s0398, Kaladp0018s0048, Kaladp0018s0108, Kaladp0018s0231, Kaladp0018s0259, Kaladp0019s0017, Kaladp0019s0023, Kaladp0019s0148, Kaladp0020s0114, Kaladp0020s0115, Kaladp0020s0116, Kaladp0020s0119, Kaladp0020s0143, Kaladp0020s0152, Kaladp0020s0155, Kaladp0021s0045, Kaladp0022s0087,
Kaladp0022s0160, Kaladp0022s0229, Kaladp0022s0234, Kaladp0022s0249, Kaladp0024s0021, Kaladp0024s0022, Kaladp0024s0144, Kaladp0024s0379, Kaladp0024s0453, Kaladp0024s0685, Kaladp0024s0735, Kaladp0024s0741, Kaladp0024s0862, Kaladp0024s0980, Kaladp0028s0101, Kaladp0029s0147, Kaladp0029s0153, Kaladp0030s0038, Kaladp0030s0080, Kaladp0030s0121, Kaladp0030s0125, Kaladp0030s0130, Kaladp0032s0067, Kaladp0032s0068, Kaladp0032s0394,
Kaladp0033s0010, Kaladp0033s0102, Kaladp0033s0104, Kaladp0033s0130, Kaladp0033s0142, Kaladp0033s0267, Kaladp0035s0031, Kaladp0035s0085, Kaladp0036s0247, Kaladp0036s0278, Kaladp0037s0197, Kaladp0037s0233, Kaladp0037s0244, Kaladp0037s0280, Kaladp0037s0284, Kaladp0037s0308, Kaladp0037s0318, Kaladp0037s0418, Kaladp0038s0048, Kaladp0038s0073, Kaladp0039s0028, Kaladp0039s0116, Kaladp0039s0185, Kaladp0039s0214, Kaladp0039s0229,
Kaladp0039s0246, Kaladp0039s0305, Kaladp0039s0362, Kaladp0039s0452, Kaladp0039s0515, Kaladp0039s0607, Kaladp0039s0671, Kaladp0040s0157, Kaladp0040s0238, Kaladp0040s0253, Kaladp0040s0264, Kaladp0040s0350, Kaladp0040s0406, Kaladp0040s0459, Kaladp0040s0550, Kaladp0040s0633, Kaladp0041s0061, Kaladp0042s0061, Kaladp0042s0069, Kaladp0042s0084, Kaladp0042s0100, Kaladp0042s0114, Kaladp0042s0123, Kaladp0042s0170, Kaladp0042s0222,
Kaladp0042s0241, Kaladp0042s0242, Kaladp0042s0331, Kaladp0043s0062, Kaladp0043s0130, Kaladp0043s0173, Kaladp0043s0227, Kaladp0043s0289, Kaladp0045s0030, Kaladp0045s0031, Kaladp0045s0085, Kaladp0045s0180, Kaladp0045s0399, Kaladp0045s0405, Kaladp0046s0084, Kaladp0046s0117, Kaladp0046s0132, Kaladp0046s0166, Kaladp0046s0218, Kaladp0046s0321, Kaladp0047s0045, Kaladp0047s0053, Kaladp0048s0192, Kaladp0048s0262, Kaladp0048s0351,
Kaladp0048s0406, Kaladp0048s0647, Kaladp0048s0751, Kaladp0048s0758, Kaladp0048s0853, Kaladp0048s0863, Kaladp0048s0884, Kaladp0048s0972, Kaladp0050s0211, Kaladp0050s0302, Kaladp0051s0006, Kaladp0051s0048, Kaladp0053s0038, Kaladp0053s0049, Kaladp0053s0087, Kaladp0053s0230, Kaladp0053s0303, Kaladp0053s0412, Kaladp0053s0424, Kaladp0053s0425, Kaladp0053s0426, Kaladp0053s0459, Kaladp0053s0575, Kaladp0053s0576, Kaladp0053s0631,
Kaladp0053s0632, Kaladp0053s0650, Kaladp0053s0670, Kaladp0054s0006, Kaladp0055s0054, Kaladp0055s0097, Kaladp0055s0103, Kaladp0055s0123, Kaladp0055s0151, Kaladp0055s0180, Kaladp0055s0214, Kaladp0055s0246, Kaladp0056s0044, Kaladp0056s0052, Kaladp0056s0107, Kaladp0056s0152, Kaladp0058s0096, Kaladp0058s0101, Kaladp0058s0102, Kaladp0058s0140, Kaladp0058s0176, Kaladp0058s0256, Kaladp0058s0265, Kaladp0058s0310, Kaladp0058s0331,
Kaladp0058s0407, Kaladp0058s0588, Kaladp0058s0662, Kaladp0059s0032, Kaladp0059s0051, Kaladp0059s0064, Kaladp0059s0148, Kaladp0059s0266, Kaladp0059s0296, Kaladp0059s0298, Kaladp0060s0067, Kaladp0060s0194, Kaladp0060s0246, Kaladp0060s0421, Kaladp0060s0443, Kaladp0061s0109, Kaladp0061s0162, Kaladp0062s0026, Kaladp0062s0055, Kaladp0062s0095, Kaladp0062s0161, Kaladp0064s0073, Kaladp0066s0030, Kaladp0067s0121, Kaladp0067s0154,
Kaladp0067s0231, Kaladp0067s0268, Kaladp0067s0314, Kaladp0068s0126, Kaladp0068s0176, Kaladp0068s0189, Kaladp0068s0207, Kaladp0068s0224, Kaladp0068s0344, Kaladp0068s0356, Kaladp0068s0377, Kaladp0070s0005, Kaladp0070s0113, Kaladp0070s0125, Kaladp0070s0180, Kaladp0071s0109, Kaladp0071s0154, Kaladp0071s0173, Kaladp0071s0234, Kaladp0071s0345, Kaladp0071s0354, Kaladp0073s0002, Kaladp0076s0010, Kaladp0076s0123, Kaladp0076s0129,
Kaladp0076s0364, Kaladp0076s0409, Kaladp0079s0048, Kaladp0079s0085, Kaladp0079s0149, Kaladp0079s0177, Kaladp0080s0016, Kaladp0080s0023, Kaladp0080s0024, Kaladp0080s0135, Kaladp0081s0032, Kaladp0081s0147, Kaladp0081s0180, Kaladp0081s0343, Kaladp0081s0391, Kaladp0082s0005, Kaladp0082s0117, Kaladp0083s0079, Kaladp0084s0004, Kaladp0084s0007, Kaladp0084s0059, Kaladp0084s0100, Kaladp0085s0036, Kaladp0087s0053, Kaladp0087s0200,
Kaladp0088s0023, Kaladp0088s0043, Kaladp0088s0081, Kaladp0088s0094, Kaladp0089s0020, Kaladp0089s0049, Kaladp0089s0135, Kaladp0091s0104, Kaladp0092s0048, Kaladp0092s0100, Kaladp0092s0159, Kaladp0092s0200, Kaladp0093s0134, Kaladp0093s0135, Kaladp0093s0180, Kaladp0094s0007, Kaladp0094s0064, Kaladp0095s0026, Kaladp0095s0053, Kaladp0095s0092, Kaladp0095s0183, Kaladp0095s0204, Kaladp0095s0206, Kaladp0095s0305, Kaladp0095s0385,
Kaladp0095s0519, Kaladp0095s0615, Kaladp0095s0751, Kaladp0095s0820, Kaladp0096s0007, Kaladp0096s0031, Kaladp0096s0060, Kaladp0098s0003, Kaladp0098s0053, Kaladp0098s0178, Kaladp0098s0179, Kaladp0098s0198, Kaladp0098s0271, Kaladp0099s0031, Kaladp0099s0104, Kaladp0100s0110, Kaladp0101s0136, Kaladp0101s0260, Kaladp0101s0288, Kaladp0101s0290, Kaladp0101s0306, Kaladp0102s0014, Kaladp0102s0034, Kaladp0102s0051, Kaladp0102s0131,
Kaladp0102s0133, Kaladp0102s0146, Kaladp0102s0147, Kaladp0107s0001, Kaladp0114s0007, Kaladp0131s0015, Kaladp0149s0002, Kaladp0247s0001, Kaladp0268s0002, Kaladp0350s0001, Kaladp0351s0026, Kaladp0427s0022, Kaladp0442s0020, Kaladp0490s0003, Kaladp0515s0230, Kaladp0548s0002, Kaladp0561s0002, Kaladp0583s0002, Kaladp0589s0009, Kaladp0593s0001, Kaladp0606s0010, Kaladp0606s0014, Kaladp0607s0032, Kaladp0608s0002, Kaladp0616s0005,
Kaladp0617s0005, Kaladp0630s0021, Kaladp0630s0039, Kaladp0630s0072, Kaladp0656s0002, Kaladp0674s0065, Kaladp0674s0103, Kaladp0674s0116, Kaladp0674s0187, Kaladp0722s0002, Kaladp0747s0011, Kaladp0748s0028, Kaladp0771s0001, Kaladp0771s0002, Kaladp0773s0005, Kaladp0778s0007, Kaladp0779s0008, Kaladp0779s0013, Kaladp0809s0095, Kaladp0840s0005, Kaladp0840s0016, Kaladp0840s0034, Kaladp0887s0003, Kaladp0891s0005, Kaladp0891s0013,
Kaladp0921s0005, Kaladp0926s0028, Kaladp0964s0009, Kaladp0967s0007, Kaladp0967s0024, Kaladp1006s0017, Kaladp1008s0001, Kaladp1119s0002, Kaladp1138s0002, Kaladp1141s0003, Kaladp1184s0001, Kaladp1228s0013, Kaladp1246s0007, Kaladp1260s0006, Kaladp1262s0003, Kaladp1262s0011, Kaladp1308s0001, Kaladp1308s0002, Kaladp1314s0003, Kaladp1324s0030
